Arginine and proline metabolism in Tuberibacillus calidus DSM 17572
Subsystem of EMBL GEMs Tuberibacillus calidus DSM 17572, a genome-scale metabolic model of Tuberibacillus calidus DSM 17572. It holds 23 reactions and 25 genes.
The model file names no subsystems; reactions are grouped by the subsystem or pathway that their identifiers have in BiGG, VMH, KEGG or MetaCyc, so a group may be only a fragment of its pathway.

reaction | equation | compartment | EC | gene rule | PMID
ACOTA: Acetylornithine transaminase | N2-Acetyl-L-ornithine + 2-Oxoglutarate <=> N-Acetyl-L-glutamate 5-semialdehyde + L-Glutamate | cytosol | 2.6.1.11 | WP_027723899.1 | -
AGPR: N-acetyl-g-glutamyl-phosphate reductase | N-Acetyl-L-glutamate 5-semialdehyde + NADP+ + Phosphate <=> N-Acetyl-L-glutamyl 5-phosphate + H+ + NADPH | cytosol | 1.2.1.38 | WP_027723896.1 | -
ACGS: N-acetylglutamate synthase | Acetyl-CoA + L-Glutamate => N-Acetyl-L-glutamate + CoA + H+ | cytosol | 2.3.1.1 | WP_027723897.1 | -
ACGK: Acetylglutamate kinase | N-Acetyl-L-glutamate + ATP => N-Acetyl-L-glutamyl 5-phosphate + ADP | cytosol | 2.7.2.8 | WP_051263048.1 | -
ADMDC: Adenosylmethionine decarboxylase | S-Adenosyl-L-methionine + H+ => S-Adenosylmethioninamine + CO2 | cytosol | 4.1.1.50 | WP_027723920.1 or WP_027724104.1 | -
SPMS: Spermidine synthase | S-Adenosylmethioninamine + Putrescine => 5-Methylthioadenosine + H+ + Spermidine | cytosol | 2.5.1.16 | WP_027723971.1 | -
MTAN: Methylthioadenosine nucleosidase | 5-Methylthioadenosine + H2O => 5-Methylthio-D-ribose + Adenine | cytosol | 3.2.2.9 | WP_027724661.1 | -
CBPS: Carbamoyl-phosphate synthase (glutamine-hydrolysing) | 2 ATP + L-Glutamine + H2O + Bicarbonate => 2 ADP + Carbamoyl phosphate + L-Glutamate + 2 H+ + Phosphate | cytosol | 6.3.5.5 | (WP_027723900.1 and WP_027726110.1) or (WP_027723900.1 and WP_051263049.1) or (WP_027726110.1 and WP_027726111.1) | -
OCBT: Ornithine carbamoyltransferase | Carbamoyl phosphate + Ornithine <=> L-Citrulline + H+ + Phosphate | cytosol | 2.1.3.3 | WP_051263054.1 | -
ARGSS: Argininosuccinate synthase | L-Aspartate + ATP + L-Citrulline => AMP + N(omega)-(L-Arginino)succinate + H+ + Diphosphate | cytosol | 6.3.4.5 | WP_027723902.1 | -
ARGSL: Argininosuccinate lyase | N(omega)-(L-Arginino)succinate <=> L-Arginine + Fumarate | cytosol | 4.3.2.1 | WP_027723903.1 | -
ARGDC: Arginine decarboxylase | L-Arginine + H+ => Agmatine + CO2 | cytosol | 4.1.1.19 | WP_027725559.1 | -
AGMT: Agmatinase | Agmatine + H2O => Putrescine + Urea | cytosol | 3.5.3.11 | WP_027723972.1 | -
PTRCTA: Putrescine Transaminase | 2-Oxoglutarate + Putrescine => 4-Aminobutanal + L-Glutamate | cytosol | 2.6.1.82 | - | -
ABUTD: Aminobutyraldehyde dehydrogenase | 4-Aminobutanal + H2O + NAD+ => 4-Aminobutanoate + 2 H+ + NADH | cytosol | 1.2.1.3 | WP_027725052.1 or WP_081412450.1 | -
ABTA: 4-aminobutyrate transaminase | 4-Aminobutanoate + 2-Oxoglutarate => L-Glutamate + Succinic semialdehyde | cytosol | 2.6.1.19 | WP_027723899.1 | -
SSALx: Succinate-semialdehyde dehydrogenase (NAD) | H2O + NAD+ + Succinic semialdehyde => 2 H+ + NADH + Succinate | cytosol | 1.2.1.24 | WP_027724232.1 | -
SSALy: Succinate-semialdehyde dehydrogenase (NADP) | H2O + NADP+ + Succinic semialdehyde => 2 H+ + NADPH + Succinate | cytosol | 1.2.1.79 | WP_027724232.1 | -
ORNCD: Ornithine cyclodeaminase | Ornithine => Ammonium + L-Proline | cytosol | 4.3.1.12 | WP_051263335.1 | -
ORNTA: Ornithine transaminase | 2-Oxoglutarate + Ornithine => L-Glutamate + L-Glutamate 5-semialdehyde | cytosol | 2.6.1.13 | WP_027724236.1 | -
G5SADs: L-glutamate 5-semialdehyde dehydratase (spontaneous) | L-Glutamate 5-semialdehyde => 1-Pyrroline-5-carboxylate + H+ + H2O | cytosol | - | none (spontaneous) | -
P5CD: 1-pyrroline-5-carboxylate dehydrogenase | 1-Pyrroline-5-carboxylate + 2 H2O + NAD+ => L-Glutamate + H+ + NADH | cytosol | 1.5.1.12 | WP_027724839.1 | -
P5CR: Pyrroline-5-carboxylate reductase | 1-Pyrroline-5-carboxylate + 2 H+ + NADPH => NADP+ + L-Proline | cytosol | 1.5.1.2 | WP_027725727.1 or WP_038112421.1 | -